MapMan bin: Coenzyme metabolism > chlorophyll metabolism > chlorophyll biosynthesis > de novo phytyl-diphosphate biosynthesis
Species: Carpinus fangiana
Database: MapMan bin assignment (PLAZA 5.0)
Identifier: 7.13.1.8
Parent bin: Coenzyme metabolism > chlorophyll metabolism > chlorophyll biosynthesis
Child terms with annotated genes: Coenzyme metabolism > chlorophyll metabolism > chlorophyll biosynthesis > de novo phytyl-diphosphate biosynthesis > geranylgeranyl reductase (CHLP) (2)

Coenzyme metabolism > chlorophyll metabolism > chlorophyll biosynthesis > de novo phytyl-diphosphate biosynthesis > geranylgeranyl reductase (CHLP) (2):
- Cfa010249
- Cfa018936
